Cellular respiration > pyruvate oxidation > mitochondrial pyruvate dehydrogenase complex > regulation
Citrus clementina, MapMan bin assignment (PLAZA 5.0)

Identifier: 2.2.1.4
Parent bin: Cellular respiration > pyruvate oxidation > mitochondrial pyruvate dehydrogenase complex
Child terms with annotated genes: Cellular respiration > pyruvate oxidation > mitochondrial pyruvate dehydrogenase complex > regulation > pyruvate dehydrogenase kinase (1)

Cellular respiration > pyruvate oxidation > mitochondrial pyruvate dehydrogenase complex > regulation > pyruvate dehydrogenase kinase (1):
LOC18031351
